GDP-L-fucose biosynthesis via de novo pathway in Balaeniceps rex

Class: Nucleotide-sugar biosynthesis. Proteins placed by automatic annotation (unreviewed entries).

Sub-pathway: GDP-L-fucose from GDP-alpha-D-mannose
Step 2 of 2: GDP-L-fucose synthase (EC 1.1.1.271). Genes: Tsta3 (BALREX_R10260, A0A7L2UDD3)
  GDP-beta-L-fucose + NADP(+) = GDP-4-dehydro-alpha-D-rhamnose + NADPH + H(+) [RHEA:18885]
